# Sulfur metabolism - Phascolarctos cinereus (koala)
KEGG pathway pcw00920
Organism: Phascolarctos cinereus (koala) (Eukaryotes > Animals > Mammals > other Metatheria)
Derived from the reference map by orthology, which does not show that the pathway is active here.
Class: Metabolism > Energy metabolism

Sulfur is an essential element for life and the metabolism of organic sulfur compounds plays an important role in the global sulfur cycle. Sulfur occurs in various oxidation states ranging from +6 in sulfate to -2 in sulfide (H2S). Sulfate reduction can occur in both an energy consuming assimilatory pathway and an energy producing dissimilatory pathway. The assimilatory pathway, which is found in a wide range of organisms, produces reduced sulfur compounds for the biosynthesis of S-containing amino acids and does not lead to direct excretion of sulfide. In the dissimilatory pathway, which is restricted to obligatory anaerobic bacterial and archaeal lineages, sulfate (or sulfur) is the terminal electron acceptor of the respiratory chain producing large quantities of inorganic sulfide. Both pathways start from the activation of sulfate by reaction with ATP to form adenylyl sulfate (APS). In the assimilatory pathway APS is converted to 3'-phosphoadenylyl sulfate (PAPS) and then reduced to sulfite, and sulfite is further reduced to sulfide by the assimilatory sulfite reductase. In the dissimilatory pathway APS is directly reduced to sulfite, and sulfite is further reduced to sulfide by the dissimilatory sulfite reductase. The capacity for oxidation of sulfur is quite widespread among bacteria and archaea, comprising phototrophs and chemolithoautotrophs. The SOX (sulfur-oxidation) system is a well-known sulfur oxidation pathway and is found in both photosynthetic and non-photosynthetic sulfur-oxidizing bacteria. Green sulfur bacteria and purple sulfur bacteria carry out anoxygenic photosynthesis with reduced sulfur compounds such as sulfide and elemental sulfur, as well as thiosulfate (in some species with the SOX system), as the electron donor for photoautotrophic growth. In some chemolithoautotrophic sulfur oxidizers (such as Thiobacillus denitrificans), it has been suggested that dissimilatory sulfur reduction enzymes operate in the reverse direction, forming a sulfur oxidation pathway from sulfite to APS and then to sulfate.

## Reactions
* Sulfate <=> Adenylyl sulfate. ATP + Sulfate <=> Diphosphate + Adenylyl sulfate (R00529, EC 2.7.7.4). Catalysed by 3'-phosphoadenosine 5'-phosphosulfate synthase: PAPSS1 (110218616), PAPSS2 (110199936).
* Adenylyl sulfate => 3'-Phosphoadenylyl sulfate. ATP + Adenylyl sulfate <=> ADP + 3'-Phosphoadenylyl sulfate (R00509, EC 2.7.1.25). Catalysed by 3'-phosphoadenosine 5'-phosphosulfate synthase: PAPSS1, PAPSS2.
* 3'-Phosphoadenylyl sulfate => Adenylyl sulfate. 3'-Phosphoadenylyl sulfate + H2O <=> Adenylyl sulfate + Orthophosphate (R00508, EC 3.1.3.7). Catalysed by 3'(2'), 5'-bisphosphate nucleotidase: BPNT1 (110205558); Golgi-resident PAP phosphatase: BPNT2 (110221359), 110205207.
* Sulfite => Sulfate. Sulfite + Oxygen + H2O <=> Sulfate + Hydrogen peroxide (R00533, EC 1.8.3.1). Catalysed by sulfite oxidase: SUOX (110210910).
* Hydrogen sulfide => S-Sulfanylglutathione. Hydrogen sulfide + Glutathione + Quinone <=> S-Sulfanylglutathione + Hydroquinone (R11929, EC 1.8.5.8). Catalysed by eukaryotic sulfide quinone oxidoreductase: SQOR (110223654).
* S-Sulfanylglutathione => Sulfite. S-Sulfanylglutathione + Oxygen + H2O <=> Glutathione + Sulfite (R08678, EC 1.13.11.18). Catalysed by sulfur dioxygenase: ETHE1 (110219860).
* Methanethiol => Hydrogen sulfide. Methanethiol + Oxygen + H2O <=> Hydrogen sulfide + Formaldehyde + Hydrogen peroxide (R01851, EC 1.8.3.4). Catalysed by methanethiol oxidase: SELENBP1 (110220866).
* Thiosulfate => Sulfite. Thiosulfate + Cyanide ion <=> Sulfite + Thiocyanate (R01931, EC 2.8.1.1). Catalysed by thiosulfate/3-mercaptopyruvate sulfurtransferase: MPST (110205737), TST (110205740).

## Compounds on the reference map, across all species
Acetate; Succinate; 3'-Phosphoadenylyl sulfate; Adenosine 3',5'-bisphosphate; Sulfate; L-Serine; Acetaldehyde; Sulfur; Sulfite; L-Cysteine; L-Homocysteine; Adenylyl sulfate; Taurine; L-Homoserine; Hydrogen sulfide; Thiosulfate; Methanethiol; Dimethyl sulfide; O-Acetyl-L-serine; O-Succinyl-L-homoserine; Trithionate; Tetrathionate; 2-(Methylthio)ethanesulfonate; S,S-Dimethyl-beta-propiothetin; 3-(Methylthio)propanoate; Dimethyl sulfone; Dimethyl sulfoxide; Methanesulfonic acid; Alkanesulfonate; S-Sulfanylglutathione; Polysulfide; 3-(Methylthio)propanoyl-CoA; 3-(Methylthio)acryloyl-CoA; Protein-trisulfide

## Related pathways
* Glycine, serine and threonine metabolism; Cysteine and methionine metabolism
